External stimuli response > light > UV-A/blue light > cryptochrome-mediated photoperception > cryptochrome-signalling inhibitor (BIC)
Cenchrus purpureus, MapMan bin assignment (PLAZA 5.0)

Identifier: 26.1.2.1.3
Parent bin: External stimuli response > light > UV-A/blue light > cryptochrome-mediated photoperception

Genes assigned to this bin (4):
GWHGAORA059312, GWHGAORA061580, GWHGAORA023878, GWHGAORA023084
